Pathway: Fructose and mannose metabolism - Candidatus Sulfidibacterium hydrothermale
KEGG pathway shyr00051
Organism: Candidatus Sulfidibacterium hydrothermale (Prokaryotes > Bacteria > Bacteroidota > Sulfidibacterium)
Genes are placed on KEGG's reference pathway by orthology. The organism may not use every step.
Class: Metabolism > Carbohydrate metabolism

[GDP-Man biosynthesis, Fru-6P => GDP-Man (module M01000, complete in this genome)]
(1) D-Fructose 6-phosphate <=> D-Mannose 6-phosphate. D-Mannose 6-phosphate <=> D-Fructose 6-phosphate (R00772, EC 5.3.1.8). Catalysed by mannose-6-phosphate isomerase: LA303_00250.
(2) D-Mannose 6-phosphate <=> D-Mannose 1-phosphate (R01818, EC 5.4.2.8). Catalysed by phosphomannomutase: glmM (LA303_10455), LA303_11460.
(3) D-Mannose 1-phosphate => GDP-mannose. GTP + D-Mannose 1-phosphate <=> Diphosphate + GDP-mannose (R00885, EC 2.7.7.13). Catalysed by mannose-1-phosphate guanylyltransferase: LA303_13160.

[Further reactions]
D-Fructose => D-Fructose 6-phosphate. ATP + D-Fructose <=> ADP + D-Fructose 6-phosphate (R00760, EC 2.7.1.4). Catalysed by fructokinase: LA303_03660.
D-Fructose 6-phosphate => D-Fructose 1,6-bisphosphate. ATP + D-Fructose 6-phosphate <=> ADP + D-Fructose 1,6-bisphosphate (R00756, EC 2.7.1.11). Catalysed by ATP-dependent phosphofructokinase / diphosphate-dependent phosphofructokinase: LA303_02740, LA303_05285, LA303_13285.
D-Fructose 1,6-bisphosphate => D-Fructose 6-phosphate. D-Fructose 1,6-bisphosphate + H2O <=> D-Fructose 6-phosphate + Orthophosphate (R00762, EC 3.1.3.11). Catalysed by fructose-1,6-bisphosphatase III: LA303_05275.
D-Fructose 6-phosphate <=> D-Fructose 1,6-bisphosphate. Diphosphate + D-Fructose 6-phosphate <=> Orthophosphate + D-Fructose 1,6-bisphosphate (R00764, EC 2.7.1.90). Catalysed by ATP-dependent phosphofructokinase / diphosphate-dependent phosphofructokinase: LA303_02740, LA303_05285, LA303_13285.
D-Fructose 1,6-bisphosphate <=> D-Glyceraldehyde 3-phosphate. D-Fructose 1,6-bisphosphate <=> Glycerone phosphate + D-Glyceraldehyde 3-phosphate (R01068, EC 4.1.2.13). Catalysed by fructose-bisphosphate aldolase, class II: fbaA (LA303_12155).
D-Glyceraldehyde 3-phosphate <=> Glycerone phosphate (R01015, EC 5.3.1.1). Catalysed by triosephosphate isomerase (TIM): tpiA (LA303_05815).
D-Fructose 1-phosphate <=> Glycerone phosphate + D-Glyceraldehyde (R02568, EC 4.1.2.13). Catalysed by fructose-bisphosphate aldolase, class II: fbaA.
D-Allose 6-phosphate <=> D-Allulose 6-phosphate (R09030, EC 5.3.1.6). Catalysed by ribose 5-phosphate isomerase B: rpiB (LA303_00900).

[Modules complete in this genome]
GDP-Man biosynthesis, Fru-6P => GDP-Man (M01000)
